Organism: Asanoa ferruginea. Proteins placed by automatic annotation (unreviewed entries).

Member: molybdopterin molybdotransferase (EC 2.10.1.1). Genes: DFJ67_2276 (A0A3D9ZHH6), DFJ67_2867 (A0A3D9ZLR5)
  adenylyl-molybdopterin + molybdate = Mo-molybdopterin + AMP + H(+) [RHEA:35047]
Member: GTP 3',8-cyclase (EC 4.1.99.22). Genes: moaA (DFJ67_2267, A0A3D9ZRI8)
  GTP + AH2 + S-adenosyl-L-methionine = (8S)-3',8-cyclo-7,8-dihydroguanosine 5'-triphosphate + 5'-deoxyadenosine + L-methionine + A + H(+) [RHEA:49576]
Member: cyclic pyranopterin monophosphate synthase (EC 4.6.1.17). Genes: moaC (DFJ67_2278, A0A3D9ZG98)
  (8S)-3',8-cyclo-7,8-dihydroguanosine 5'-triphosphate = cyclic pyranopterin phosphate + diphosphate [RHEA:49580]

Pathway: molybdopterin biosynthesis (cofactor biosynthesis) in Asanoa ferruginea.
